Enzyme classification > EC_3 hydrolases > EC_3.5 hydrolase acting on carbon-nitrogen bond, other than peptide bond
Chlamydomonas reinhardtii, MapMan bin assignment (PLAZA 5.0)

Identifier: 50.3.5
Parent bin: Enzyme classification > EC_3 hydrolases

Genes assigned to this bin (2):
- CHLRE_05g246377v5 (uncharacterized protein)
- CHLRE_09g393900v5 (uncharacterized protein)
